Organism: Aliarcobacter butzleri RM4018. Proteins placed by automatic annotation (unreviewed entries).

Sub-pathway: glycine from L-serine
Step 1 of 1: glycine hydroxymethyltransferase (EC 2.1.2.1). Genes: glyA (Abu_0653, A8ESJ4), glyA (Abu_1460, A8EUU1)
  (6R)-5,10-methylene-5,6,7,8-tetrahydrofolate + glycine + H2O = (6S)-5,6,7,8-tetrahydrofolate + L-serine [RHEA:15481]

Pathway: glycine biosynthesis (amino-acid biosynthesis) in Aliarcobacter butzleri RM4018.
